Pentose phosphate pathway in Treponema pedis str. T A4

Class: Carbohydrate degradation. Proteins placed by automatic annotation (unreviewed entries).

Sub-pathway: D-ribose 5-phosphate from D-ribulose 5-phosphate (non-oxidative stage)
Step 1 of 1: ribose-5-phosphate isomerase (EC 5.3.1.6). Genes: rpiA (TPE_2020, S6A8V6)
  aldehydo-D-ribose 5-phosphate = D-ribulose 5-phosphate [RHEA:14657]
